Arginine biosynthesis in Kluyveromyces marxianus
Subsystem of ecModel_batch_improved (Yeast-Species-GEMs, ec_Kluyveromyces_marxianus_GEM), a genome-scale metabolic model of Kluyveromyces marxianus. It holds 36 reactions and 16 genes.

- ATP + N-acetyl-L-glutamate => ADP + N-acetyl-L-gamma-glutamyl phosphate in the mitochondrion. acetylglutamate kinase (EC 1.2.1.38, 2.7.2.8), encoded by W0TG27_KLUMD.
- H+ + N-acetyl-L-gamma-glutamyl phosphate + NADPH => 2-acetamido-5-oxopentanoate + NADP(+) + phosphate in the mitochondrion. N-acetyl-g-glutamyl-phosphate reductase (EC 1.2.1.38, 2.7.2.8), encoded by W0TG27_KLUMD.
- 2-acetamido-5-oxopentanoate + L-glutamate => 2-oxoglutarate + N(2)-acetyl-L-ornithine in the mitochondrion. acteylornithine transaminase (EC 2.6.1.11), encoded by W0TIQ0_KLUMD.
- 2-oxoglutarate + L-alanine => L-glutamate + pyruvate in the mitochondrion. L-alanine transaminase (EC 2.6.1.2), encoded by W0TAU8_KLUMD.
- L-glutamate + pyruvate => 2-oxoglutarate + L-alanine in the mitochondrion. L-alanine transaminase (reversible) (EC 2.6.1.2), encoded by W0TAU8_KLUMD.
- 2-oxoglutarate [mitochondrion] + erythro-4-hydroxy-L-glutamic acid [mitochondrion] + 8.6266e-07 prot_W0T718 [cytoplasm] => 4-hydroxy-2-oxoglutarate [mitochondrion] + L-glutamate [mitochondrion]. L-erythro-4-hydroxyglutamate:2-oxoglutarate aminotransferase (No1), encoded by W0T718_KLUMD.
- L-glutamate [mitochondrion] + oxaloacetate [mitochondrion] + 4.8393e-07 prot_W0T718 [cytoplasm] => 2-oxoglutarate [mitochondrion] + L-aspartate [mitochondrion]. aspartate transaminase (No1), encoded by W0T718_KLUMD.
- acetyl-CoA + L-glutamate => pmet_r_0761 in the mitochondrion. N-acteylglutamate synthase (arm), encoded by W0T778_KLUMD or W0TCW7_KLUMD.
- pmet_r_0761 [mitochondrion] + 1.1273e-06 prot_W0T778 [cytoplasm] => CoA [mitochondrion] + H+ [mitochondrion] + N-acetyl-L-glutamate [mitochondrion]. N-acteylglutamate synthase (No1), encoded by W0T778_KLUMD.
- CoA + H+ + N-acetyl-L-glutamate => pmet_r_0761_REV in the mitochondrion. N-acteylglutamate synthase (reversible) (arm), encoded by W0T778_KLUMD or W0TCW7_KLUMD.
- 1.1273e-06 prot_W0T778 [cytoplasm] + pmet_r_0761_REV [mitochondrion] => acetyl-CoA [mitochondrion] + L-glutamate [mitochondrion]. N-acteylglutamate synthase (reversible) (No1), encoded by W0T778_KLUMD.
- L-glutamate [mitochondrion] + N(2)-acetyl-L-ornithine [mitochondrion] + 1.1273e-06 prot_W0TCW7 [cytoplasm] => N-acetyl-L-glutamate [mitochondrion] + ornithine [mitochondrion]. ornithine transacetylase (No1), encoded by W0TCW7_KLUMD.
- 1.1273e-06 prot_W0TCW7 [cytoplasm] + pmet_r_0761_REV [mitochondrion] => acetyl-CoA [mitochondrion] + L-glutamate [mitochondrion]. N-acteylglutamate synthase (reversible) (No2), encoded by W0TCW7_KLUMD.
- pmet_r_0761 [mitochondrion] + 1.1273e-06 prot_W0TCW7 [cytoplasm] => CoA [mitochondrion] + H+ [mitochondrion] + N-acetyl-L-glutamate [mitochondrion]. N-acteylglutamate synthase (No2), encoded by W0TCW7_KLUMD.
- 3 H+ + H2O + urea-1-carboxylic acid => 2 ammonium + 2 CO2 in the cytoplasm. allophanate hydrolase (EC 3.5.1.54, 6.3.4.6), encoded by W0TC72_KLUMD.
- (N(omega)-L-arginino)succinic acid => fumarate + L-arginine in the cytoplasm. argininosuccinate lyase (EC 4.3.2.1), encoded by W0T3S7_KLUMD or W0T5F9_KLUMD.
- fumarate + L-arginine => (N(omega)-L-arginino)succinic acid in the cytoplasm. argininosuccinate lyase (reversible) (EC 4.3.2.1), encoded by W0T3S7_KLUMD or W0T5F9_KLUMD.
- (N(omega)-L-arginino)succinic acid + AMP + diphosphate + H+ => ATP + L-aspartate + L-citrulline in the cytoplasm. argininosuccinate synthase (reversible) (EC 6.3.4.5), encoded by W0T2L5_KLUMD.
- ATP + L-aspartate + L-citrulline => (N(omega)-L-arginino)succinic acid + AMP + diphosphate + H+ in the cytoplasm. argininosuccinate synthase (EC 6.3.4.5), encoded by W0T2L5_KLUMD.
- 2-oxoglutarate + L-aspartate => pmet_r_0216 in the cytoplasm. aspartate transaminase (arm), encoded by W0T8Z5_KLUMD or W0T718_KLUMD.
- pmet_r_0216 + 8.6266e-07 prot_W0T8Z5 => L-glutamate + oxaloacetate in the cytoplasm. aspartate transaminase (No1), encoded by W0T8Z5_KLUMD.
- H2O + L-glutamate + NAD + 1.1574e-05 prot_W0T6D8 => 2-oxoglutarate + ammonium + H+ + NADH in the cytoplasm. glutamate dehydrogenase (NAD) (No1), encoded by W0T6D8_KLUMD.
- 2-oxoglutarate + ammonium + H+ + NADPH => H2O + L-glutamate + NADP(+) in the cytoplasm. glutamate dehydrogenase (NADP) (EC 1.4.1.4), encoded by W0TCB9_KLUMD.
- ammonium + ATP + L-glutamate + 3.9124e-05 prot_W0TGP2 => ADP + H+ + L-glutamine + phosphate in the cytoplasm. glutamine synthetase (No1), encoded by W0TGP2_KLUMD.
- L-glutamate + oxaloacetate => pmet_r_0216_REV in the cytoplasm. aspartate transaminase (reversible) (arm), encoded by W0T8Z5_KLUMD or W0T718_KLUMD.
- 4.8393e-07 prot_W0T8Z5 + pmet_r_0216_REV => 2-oxoglutarate + L-aspartate in the cytoplasm. aspartate transaminase (reversible) (No1), encoded by W0T8Z5_KLUMD.
- 2-oxoglutarate + erythro-4-hydroxy-L-glutamic acid => 4-hydroxy-2-oxoglutarate + L-glutamate in the cytoplasm. L-erythro-4-hydroxyglutamate:2-oxoglutarate aminotransferase (EC 2.6.1.1), encoded by W0T8Z5_KLUMD.
- 4.8393e-07 prot_W0T718 + pmet_r_0216_REV => 2-oxoglutarate + L-aspartate in the cytoplasm. aspartate transaminase (reversible) (No2), encoded by W0T718_KLUMD.
- pmet_r_0216 + 8.6266e-07 prot_W0T718 => L-glutamate + oxaloacetate in the cytoplasm. aspartate transaminase (No2), encoded by W0T718_KLUMD.
- H2O + L-arginine + 5.1728e-07 prot_W0TCC3 => ornithine + urea in the cytoplasm. arginase (No1), encoded by W0TCC3_KLUMD.
- carbamoyl phosphate + ornithine => H+ + L-citrulline + phosphate in the cytoplasm. ornithine carbamoyltransferase (EC 2.1.3.3), encoded by W0T8T9_KLUMD.
- ATP + bicarbonate + urea => ADP + H+ + phosphate + urea-1-carboxylic acid in the cytoplasm. urea carboxylase (EC 3.5.1.54, 6.3.4.6), encoded by W0TC72_KLUMD.
- 2-oxoglutarate + L-aspartate => L-glutamate + oxaloacetate in the peroxisome. aspartate transaminase (EC 2.6.1.1), encoded by W0T8Z5_KLUMD.
- 3-(4-hydroxyphenyl)pyruvate + L-glutamate => 2-oxoglutarate + L-tyrosine in the peroxisome. tyrosine transaminase (EC 2.6.1.1), encoded by W0T8Z5_KLUMD.
- 2-oxoglutarate + erythro-4-hydroxy-L-glutamic acid => 4-hydroxy-2-oxoglutarate + L-glutamate in the peroxisome. L-erythro-4-hydroxyglutamate:2-oxoglutarate aminotransferase (EC 2.6.1.1), encoded by W0T8Z5_KLUMD.
- L-glutamate + oxaloacetate => 2-oxoglutarate + L-aspartate in the peroxisome. aspartate transaminase (reversible) (EC 2.6.1.1), encoded by W0T8Z5_KLUMD.